Glyoxylate and dicarboxylate metabolism in Halovivax ruber (strain DSM 18193 / JCM 13892 / XH-70)
Subsystem of Path2Models BMID000000142256, a genome-scale metabolic model of Halovivax ruber (strain DSM 18193 / JCM 13892 / XH-70). It holds 15 reactions and 23 genes.
The model assigns no subsystems; reactions are grouped by the KEGG pathway of their KEGG reaction, so a group may be only a fragment of its pathway. Arrows are two-way because the pipeline did not curate directions.

reaction | equation | compartment | EC | gene rule | PMID
isocitrate hydro-lyase (cis-aconitate-forming) | H2O + cis-aconitate(3-) ⇌ isocitrate(3-) | intracellular | 4.2.1.3 | HALRU_RS02620 or acnA | -
citrate hydro-lyase (cis-aconitate-forming) | H2O + cis-aconitate(3-) ⇌ citrate | intracellular | 4.2.1.3, 4.2.1.4 | HALRU_RS02620 or acnA | -
acetyl-CoA:oxaloacetate C-acetyltransferase (thioester-hydrolysing) | H2O + acetyl-CoA(4-) + oxaloacetate ⇌ H(+) + CoA + citrate | intracellular | 2.3.3.1, 2.3.3.3, 4.1.3.7 | HALRU_RS11415 or citZ or HALRU_RS05150 or citE | -
Acetyl-CoA:acetyl-CoA C-acetyltransferase | CoA + acetoacetyl-CoA(4-) ⇌ 2 acetyl-CoA(4-) | intracellular | 2.3.1.16, 2.3.1.9 | HALRU_RS01045 or HALRU_RS05300 or HALRU_RS07590 | -
L-Glutamate:ammonia ligase (ADP-forming) | H(+) + L-glutamine zwitterion + ADP + phosphate ⇌ NH4(+) + ATP + L-glutamate | intracellular | 6.3.1.2 | glnA | -
Glycine:2-oxoglutarate aminotransferase | 2-oxoglutarate + glycine ⇌ glyoxylate + L-glutamate | intracellular | 2.6.1.4, 2.6.1.44 | HALRU_RS07215 | -
L-Serine:glyoxylate aminotransferase | L-serine + glyoxylate ⇌ glycine + 3-hydroxypyruvate | intracellular | 2.6.1.45 | HALRU_RS07215 or glyA | -
5,10-Methylenetetrahydrofolate:glycine hydroxymethyltransferase | (6R)-5,10-methylenetetrahydrofolate + H2O + glycine ⇌ L-serine + (6S)-5,6,7,8-tetrahydrofolate | intracellular | 2.1.2.1 | glyA or gcvT or ygfZ | -
glycine synthase | glycine + (6S)-5,6,7,8-tetrahydrofolate + NAD(+) ⇌ NADH(2-) + CO(2) + NH4(+) + (6R)-5,10-methylenetetrahydrofolate | intracellular | 1.4.4.2, 1.8.1.4, 2.1.2.10 | gcvH or gcvT or ygfZ | -
(S)-malate:NAD+ oxidoreductase | H(+) + NADH(2-) + oxaloacetate ⇌ NAD(+) + (S)-malate | intracellular | 1.1.1.299, 1.1.1.37, 1.1.1.38 | mdh | -
4-hydroxy-2-oxoglutarate glyoxylate-lyase (pyruvate-forming) | pyruvate + glyoxylate ⇌ 4-hydroxy-2-oxoglutarate(2-) | intracellular | 4.1.1.3, 4.1.2.14, 4.1.3.16 | HALRU_RS08975 | -
(R)-Methylmalonyl-CoA CoA-carbonylmutase | succinyl-CoA(5-) ⇌ (R)-methylmalonyl-CoA(5-) | intracellular | 5.4.99.2 | HALRU_RS03805 or HALRU_RS05315 or HALRU_RS08765 | -
2-Phosphoglycolate phosphohydrolase | H2O + 2-phosphonatoglycolate(3-) ⇌ glycolate + phosphate | intracellular | 3.1.3.18 | HALRU_RS10670 | -
(3R)-3-Hydroxybutanoyl-CoA hydro-lyase | H2O + crotonoyl-CoA(4-) ⇌ (R)-3-hydroxybutanoyl-CoA(4-) | intracellular | 1.1.1.36, 4.2.1.55 | HALRU_RS08265 | -
hydrogen-peroxide:hydrogen-peroxide oxidoreductase | 2 H2O + dioxygen ⇌ 2 hydrogen peroxide | intracellular | 1.11.1.21, 1.11.1.6 | HALRU_RS10115 | -

Genes: HALRU_RS02620, acnA, HALRU_RS11415, citZ, HALRU_RS05150, citE, mdh, HALRU_RS01045, HALRU_RS05300, HALRU_RS07590, glnA, HALRU_RS07215, glyA, gcvT, ygfZ, HALRU_RS03805, HALRU_RS05315, HALRU_RS08765, HALRU_RS08975, HALRU_RS10670, HALRU_RS08265, gcvH, HALRU_RS10115